MapMan bin: Photosynthesis > calvin cycle > ribulose-1,5-bisphosphat carboxylase/oxygenase (RuBisCo) activity > RuBisCo assembly > CPN60 chaperonin heterodimer > subunit beta
Species: Spirodela polyrhiza
Database: MapMan bin assignment (MapMan store resource 545)
Identifier: 1.2.1.2.1.2
Parent bin: Photosynthesis > calvin cycle > ribulose-1,5-bisphosphat carboxylase/oxygenase (RuBisCo) activity > RuBisCo assembly > CPN60 chaperonin heterodimer

Genes assigned to this bin (2):
- spipo12g0014200
- spipo5g0043900
